Hopanoid biosynthesis in Burkholderia singularis

Class: Secondary metabolite biosynthesis. Proteins placed by automatic annotation (unreviewed entries).

Other members. Genes: WS67_09600 (A0A103E4K8)
